A KEGG organism pathway
Organism: Neomonachus schauinslandi (Hawaiian monk seal) (Eukaryotes > Animals > Mammals > Carnivora)
Derived from the reference map by orthology, which does not show that the pathway is active here.

[Interactions and regulation (reference wiring, genes placed by orthology)]
- SUGT1/110591098 [SUGT1] activates NOD1.
- NOD1 activates ATG16L1 and RIPK2.
- ATG16L1 binds ATG5 and ATG12.
- ATG16L1 activates GABARAPL1 group (GABARAPL1, GABARAP, GABARAPL2, MAP1LC3C, MAP1LC3A, MAP1LC3B, 110590011 [MAP1LC]).
- ATG12 activates GABARAPL1 group.
- ATG5 binds ATG12.
- ATG5 activates GABARAPL1 group.
- RIPK2 activates IKBKG.
- IKBKG binds CHUK/IKBKB.
- CHUK/IKBKB phosphorylates NFKBIA/NFKBIB.
- NFKBIA/NFKBIB dissociates from NFKB1/RELA.
- NFKB1/RELA activates IL1B, IL18, IL6, TNF, CXCL8, 110591461 [CXCL1_2_3]/110591463 [CXCL1_2_3]/110591473 [CXCL1_2_3], 110592974 [CCL2], CCL5 and CAMP.
- RIPK2 activates TAB1/TAB2/TAB3 and TRAF3.
- TRAF3 activates IKBKE.
- IKBKE binds TBK1 and TANK.
- IKBKE activates IRF3/IRF7 by phosphorylation.
- IRF3/IRF7 activates IFNB1 group (IFNB1, 110587126 [IFNA], 110587131 [IFNA], 123326492 [IFNA], 123326498 [IFNA]).
- TAB1/TAB2/TAB3 binds MAP3K7.
- MAP3K7 activates CHUK/IKBKB, MAPK1/MAPK3, MAPK9/MAPK8/MAPK10 and MAPK13 group (MAPK13, MAPK14, MAPK12, MAPK11) by phosphorylation.
- MAPK1/MAPK3 activates JUN by phosphorylation.
- JUN activates IL1B, IL18, IL6, TNF, CXCL8, 110591461 [CXCL1_2_3]/110591463 [CXCL1_2_3]/110591473 [CXCL1_2_3], 110592974 [CCL2], CCL5 and CAMP.
- MAPK13 group activates JUN by phosphorylation.
- MAPK9/MAPK8/MAPK10 activates JUN by phosphorylation.
- SHARPIN/RBCK1/RNF31 activates RIPK2 by ubiquitination.
- XIAP activates RIPK2 by ubiquitination.
- BIRC3/BIRC2 activates RIPK2 by ubiquitination.
- CARD6 activates RIPK2.
- TRIP6 activates RIPK2.
- CARD9 activates RIPK2.
- TRAF2/TRAF5/TRAF6 activates RIPK2.
- TNFAIP3 activates RIPK2.
- NOD2 activates MAVS.
- MAVS activates TRAF3.
- ERBIN inhibits NOD2.
- NOD2 activates RIPK2, ATG12, ATG5 and ATG16L1.
- NLRX1 inhibits MAVS.
- ATP activates P2RX7.
- CTSB activates NLRP3.
- NLRP3 binds CARD8 and 110589905 [PYCARD].
- IRF9 binds STAT1/STAT2.
- Calcium cation activates CASR/GPRC6A.
- CASR/GPRC6A activates PLCB3 group (PLCB3, PLCB1, PLCB4, PLCB2).
- PLCB3 group activates D-myo-Inositol 1,4,5-trisphosphate.
- D-myo-Inositol 1,4,5-trisphosphate activates ITPR1/ITPR2/ITPR3.
- ITPR1/ITPR2/ITPR3 activates Calcium cation.
- Calcium cation activates NLRP3.
- RNASEL activates DHX33.
- DHX33 binds MAVS.
- MAVS activates NLRP3 by binding.
- MAVS binds MFN1/MFN2.
- NEK7 activates NLRP3.
- BRCC3 activates NLRP3.
- GPSM3 inhibits NLRP3.
- CASP8 binds FADD.
- 110586195 [CASP4] activates GSDMD.
- GSDMD activates NLRP3.
- TLR4 activates TICAM1 and MYD88.
- TICAM1 activates IRF3/IRF7.
- MYD88 activates IRAK4.
- IRAK4 binds TRAF6.
- IRAK4 activates IKBKG.
- NFKBIA/NFKBIB activates NFKB1/RELA by dissociation.
- NFKB1/RELA activates NLRP3.
- TRAF6 binds IKBKG.
- IFNB1 group activates IFNAR1/IFNAR2.
- IFNAR1/IFNAR2 activates JAK1 and TYK2.
- JAK1 binds TYK2.
- JAK1 activates STAT1/STAT2.
- NAMPT/110593898 [NAMPT] activates CYBB.
- CYBB binds 110591514 [CYBA].
- L-Homocysteine activates CYBB.
- RIPK1/RIPK3 activates DNM1L.
- TXNIP binds TXN2 group (TXN2, TXN, 110570099 [TXN], 110574722 [TXN], 110586644 [TXN]).
- TXNIP activates NLRP3.
- SUGT1/110591098 [SUGT1] activates NLRP3.
- SUGT1/110591098 [SUGT1] binds HSP90AA1/HSP90AB1/110578653 [HSP90A].
- HSP90AA1/HSP90AB1/110578653 [HSP90A] binds NLRP3.
- NLRP6 binds 110589905 [PYCARD].
- Nitric oxide inhibits NLRP3.
- 110580274 [IRGM] inhibits NLRP3.
- MEFV binds PSTPIP1.
- MEFV inhibits 110589905 [PYCARD].
- NLRP7 binds 110589905 [PYCARD].
- NLRP12 binds 110589905 [PYCARD].
- NLRP12 inhibits NFKB1/RELA.
- RHOA/110571294 [RHOA] activates PKN1/PKN2.
- IFI16 inhibits AIM2.
- AIM2 binds 110589905 [PYCARD].
- TP53BP1 inhibits AIM2.
- PRKCD activates NLRC4 by phosphorylation.
- NLRC4 binds 110589905 [PYCARD].
- IFI16 activates STING1.
- STING1 activates TBK1.
- TBK1 activates IRF3/IRF7 and NFKB1/RELA.
- NFKB1/RELA activates IFNB1 group.
- The complex of PKN1/PKN2 + YWHAE inhibits MEFV by phosphorylation.
- MEFV binds 110589905 [PYCARD].
- IFI16 binds 110589905 [PYCARD].
- PSTPIP1 activates MEFV.

[Genes]
- MYD88 (110569660): myeloid differentiation primary response protein MyD88 isoform X2 [K04729]
- IFNAR1 (110570024): interferon alpha/beta receptor 1 isoform X1 [K05130]
- IFNAR2 (110570027): interferon alpha/beta receptor 2 isoform X1 [K05131]
- 110570099: thioredoxin [K03671]
- TBK1 (110570585): serine/threonine-protein kinase TBK1 isoform X2 [K05410; EC 2.7.11.10]
- ATG16L1 (110570945): autophagy-related protein 16-1 isoform X2 [K17890]
- PANX1 (110570981): pannexin-1 [K03443]
- TRPM2 (110571076): LOW QUALITY PROTEIN: transient receptor potential cation channel subfamily M member 2 [K04977; EC 3.6.1.13]
- 110571294: LOW QUALITY PROTEIN: transforming protein RhoA-like [K04513]
- HSP90AA1 (110571680): heat shock protein HSP 90-alpha isoform X2 [K04079]
- TRAF3 (110571685): TNF receptor-associated factor 3 isoform X1 [K03174]
- JAK1 (110571840): tyrosine-protein kinase JAK1 isoform X1 [K11217; EC 2.7.10.2]
- TRIP6 (110571869): thyroid receptor-interacting protein 6 [K12792]
- NFKB1 (110572155): nuclear factor NF-kappa-B p105 subunit isoform X1 [K02580]
- CARD8 (110572826): caspase recruitment domain-containing protein 8 [K12801]
- IRF3 (110572882): interferon regulatory factor 3 isoform X1 [K05411]
- VDAC3 (110573114): voltage-dependent anion-selective channel protein 3 isoform X2 [K15041]
- IKBKB (110573165): inhibitor of nuclear factor kappa-B kinase subunit beta [K07209; EC 2.7.11.10]
- CYBB (110573186): NADPH oxidase 2 [K21421; EC 1.-.-.-]
- AIM2 (110573345): LOW QUALITY PROTEIN: interferon-inducible protein AIM2 [K12966]
- IFI16 (110573532): LOW QUALITY PROTEIN: gamma-interferon-inducible protein 16 [K20914]
- NLRP12 (110573630): LOW QUALITY PROTEIN: NACHT, LRR and PYD domains-containing protein 12 [K20865]
- NLRP7 (110573694): LOW QUALITY PROTEIN: NACHT, LRR and PYD domains-containing protein 7 [K20864]
- TRAF5 (110573917): TNF receptor-associated factor 5 [K09849]
- BRCC3 (110574060): lys-63-specific deubiquitinase BRCC36 isoform X1 [K11864; EC 3.4.19.-]
- NEK7 (110574091): serine/threonine-protein kinase Nek7 [K20876; EC 2.7.11.34]
- IKBKG (110574194): NF-kappa-B essential modulator [K07210]
- RNASEL (110574199): LOW QUALITY PROTEIN: 2-5A-dependent ribonuclease [K01165]
- MAP1LC3C (110574234): microtubule-associated proteins 1A/1B light chain 3C [K10435]
- NAMPT (110574280): nicotinamide phosphoribosyltransferase [K03462; EC 2.4.2.12]
- 110574722: thioredoxin [K03671]
- JUN (110575086): transcription factor AP-1 isoform X1 [K04448]
- MFN2 (110575133): mitofusin-2 [K06030; EC 3.6.5.-]
- MAPK13 (110575614): mitogen-activated protein kinase 13 isoform X1 [K04441; EC 2.7.11.24]
- ITPR3 (110575641): inositol 1,4,5-trisphosphate receptor type 3 isoform X1 [K04960]
- MAPK14 (110575674): mitogen-activated protein kinase 14 isoform X1 [K04441; EC 2.7.11.24]
- PLCB3 (110575943): 1-phosphatidylinositol 4,5-bisphosphate phosphodiesterase beta-3 isoform X1 [K05858; EC 3.1.4.11]
- RELA (110575986): transcription factor p65 [K04735]
- FADD (110576065): FAS-associated death domain protein [K02373]
- TRAF6 (110576276): TNF receptor-associated factor 6 [K03175; EC 2.3.2.27]
- BCL2 (110577152): apoptosis regulator Bcl-2 isoform X1 [K02161]
- IKBKE (110577285): inhibitor of nuclear factor kappa-B kinase subunit epsilon isoform X1 [K07211; EC 2.7.11.10]
- XIAP (110577355): E3 ubiquitin-protein ligase XIAP isoform X1 [K04725; EC 2.3.2.27]
- RHOA (110577553): transforming protein RhoA [K04513]
- CAMP (110577659): cathelicidin antimicrobial peptide [K13916]
- STAT2 (110577818): signal transducer and activator of transcription 2 isoform X1 [K11221]
- TAB1 (110577941): TGF-beta-activated kinase 1 and MAP3K7-binding protein 1 [K04403]
- 110577984: LOW QUALITY PROTEIN: voltage-dependent anion-selective channel protein 2-like [K15040]
- TXN2 (110578100): thioredoxin, mitochondrial [K03671]
- MAPK12 (110578302): mitogen-activated protein kinase 12 isoform X1 [K04441; EC 2.7.11.24]
- MAPK11 (110578303): mitogen-activated protein kinase 11 isoform X1 [K04441; EC 2.7.11.24]
- MAPK1 (110578336): mitogen-activated protein kinase 1 isoform X1 [K04371; EC 2.7.11.24]
- TXNIP (110578603): thioredoxin-interacting protein [K20910]
- 110578653: LOW QUALITY PROTEIN: heat shock protein HSP 90-beta-like [K04079]
- RIPK2 (110578687): receptor-interacting serine/threonine-protein kinase 2 isoform X1 [K08846; EC 2.7.11.1]
- SHARPIN (110578998): sharpin isoform X2 [K20894]
- GSDMD (110579193): gasdermin-D [K20917]
- PLCB1 (110579316): 1-phosphatidylinositol 4,5-bisphosphate phosphodiesterase beta-1 [K05858; EC 3.1.4.11]
- PLCB4 (110579349): 1-phosphatidylinositol 4,5-bisphosphate phosphodiesterase beta-4 isoform X1 [K05858; EC 3.1.4.11]
- MAP1LC3A (110579399): microtubule-associated proteins 1A/1B light chain 3A [K10435]
- MAVS (110579411): mitochondrial antiviral-signaling protein isoform X1 [K12648]
- BCL2L1 (110579449): bcl-2-like protein 1 isoform X1 [K04570]
- RBCK1 (110579506): ranBP-type and C3HC4-type zinc finger-containing protein 1 isoform X1 [K10630; EC 2.3.2.31]
- IL6 (110580018): interleukin-6 isoform X1 [K05405]
- NOD1 (110580034): nucleotide-binding oligomerization domain-containing protein 1 isoform X1 [K08727]
- NLRP3 (110580236): NACHT, LRR and PYD domains-containing protein 3 [K12800]
- 110580274: immunity-related GTPase family M protein [K14139; EC 3.6.5.-]
- MAPK9 (110580283): LOW QUALITY PROTEIN: mitogen-activated protein kinase 9 [K04440; EC 2.7.11.24]
- PKN2 (110580296): serine/threonine-protein kinase N2 [K23691; EC 2.7.11.13]
- 110580324: guanylate-binding protein 1/3/4/7 [K20899]
- ITPR2 (110580957): inositol 1,4,5-trisphosphate receptor type 2 [K04959]
- DNM1L (110581070): dynamin-1-like protein isoform X2 [K17065; EC 3.6.5.5]
- GABARAPL1 (110581097): gamma-aminobutyric acid receptor-associated protein-like 1 [K08341]
- TRAF2 (110581233): TNF receptor-associated factor 2 isoform X1 [K03173; EC 2.3.2.27]
- CARD9 (110581279): caspase recruitment domain-containing protein 9 [K12794]
- TXN (110581360): thioredoxin isoform X1 [K03671]
- TLR4 (110581529): toll-like receptor 4 [K10160]
- HSP90AB1 (110581943): heat shock protein HSP 90-beta isoform X1 [K04079]
- IRF7 (110582214): interferon regulatory factor 7 [K09447]
- NLRP6 (110582229): NACHT, LRR and PYD domains-containing protein 6 isoform X1 [K20863]
- MFN1 (110582413): mitofusin-1 [K21356; EC 3.6.5.-]
- CASR (110582450): extracellular calcium-sensing receptor isoform X1 [K04612]
- TNFAIP3 (110583100): tumor necrosis factor alpha-induced protein 3 isoform X1 [K11859; EC 3.4.19.12]
- TAB2 (110583336): TGF-beta-activated kinase 1 and MAP3K7-binding protein 2 [K04404]
- GPRC6A (110583518): G-protein coupled receptor family C group 6 member A isoform X1 [K04622]
- MAP3K7 (110583654): mitogen-activated protein kinase kinase kinase 7 isoform X2 [K04427; EC 2.7.11.25]
- ATG5 (110583684): autophagy protein 5 isoform X1 [K08339]
- TRPM7 (110583774): transient receptor potential cation channel subfamily M member 7 [K04982; EC 2.7.11.1]
- PSTPIP1 (110583942): proline-serine-threonine phosphatase-interacting protein 1 [K12804]
- 110584252: beta-defensin 103 [K23126]
- TRPV2 (110584589): transient receptor potential cation channel subfamily V member 2 isoform X1 [K04971]
- DHX33 (110584666): ATP-dependent RNA helicase DHX33 isoform X1 [K17820; EC 5.6.2.6]
- GABARAP (110584690): gamma-aminobutyric acid receptor-associated protein [K08341]
- PRKCD (110584785): protein kinase C delta type [K06068; EC 2.7.11.13]
- ITPR1 (110584934): inositol 1,4,5-trisphosphate receptor type 1 isoform X1 [K04958]
- NFKBIA (110585142): NF-kappa-B inhibitor alpha isoform X2 [K04734]
- PLCB2 (110585213): 1-phosphatidylinositol 4,5-bisphosphate phosphodiesterase beta-2 isoform X1 [K05858; EC 3.1.4.11]
- RIPK3 (110585228): receptor-interacting serine/threonine-protein kinase 3 isoform X1 [K08847; EC 2.7.11.1]
- TP53BP1 (110585585): TP53-binding protein 1 isoform X2 [K20915]
- IRF9 (110585591): interferon regulatory factor 9 isoform X1 [K04693]
- RNF31 (110585592): E3 ubiquitin-protein ligase RNF31 isoform X3 [K11974; EC 2.3.2.31]
- NLRX1 (110586127): NLR family member X1 isoform X1 [K12653]
- 110586195: caspase 4 [K04394; EC 3.4.22.57, 3.4.22.64]
- 110586231: caspase 12 [K04741; EC 3.4.22.-]
- CARD6 (110586282): caspase recruitment domain-containing protein 6 [K12797]
- BIRC3 (110586349): baculoviral IAP repeat-containing protein 3 isoform X1 [K16060]
- BIRC2 (110586350): baculoviral IAP repeat-containing protein 2 [K16060]
- IL18 (110586386): interleukin-18 isoform X1 [K05482]
- RIPK1 (110586632): receptor-interacting serine/threonine-protein kinase 1 [K02861; EC 2.7.11.1]
- 110586644: thioredoxin [K03671]
- TNF (110586713): tumor necrosis factor [K03156]
- GPSM3 (110586751): G-protein-signaling modulator 3 isoform X1 [K15838]
- 110587126: interferon alpha [K05414]
- IFNB1 (110587130): interferon beta [K05415]
- 110587131: interferon alpha [K05414]
- IL1B (110587160): interleukin-1 beta [K04519]
- NLRC4 (110587476): LOW QUALITY PROTEIN: NLR family CARD domain-containing protein 4 [K12805]
- SUGT1 (110587689): protein SGT1 homolog isoform X1 [K12795]
- MEFV (110588052): pyrin isoform X1 [K12803]
- OAS1 (110588238): 2'-5'-oligoadenylate synthase 1 [K14216; EC 2.7.7.84]
- OAS3 (110588261): LOW QUALITY PROTEIN: 2'-5'-oligoadenylate synthase 3 [K14216; EC 2.7.7.84]
- P2RX7 (110588294): P2X purinoceptor 7 [K05220]
- OAS2 (110588305): LOW QUALITY PROTEIN: 2'-5'-oligoadenylate synthase 2 [K14216; EC 2.7.7.84]
- CTSB (110588455): cathepsin B [K01363; EC 3.4.22.1]
- ANTXR1 (110588877): anthrax toxin receptor 1 [K20909]
- CHUK (110589216): inhibitor of nuclear factor kappa-B kinase subunit alpha [K04467; EC 2.7.11.10]
- MCU (110589404): calcium uniporter protein, mitochondrial [K20858]
- VDAC2 (110589660): voltage-dependent anion-selective channel protein 2 [K15040]
- MAPK8 (110589690): mitogen-activated protein kinase 8 isoform X1 [K04440; EC 2.7.11.24]
- MAPK3 (110589825): mitogen-activated protein kinase 3 [K04371; EC 2.7.11.24]
- 110589905: apoptosis-associated speck-like protein containing a CARD [K12799]
- 110590011: microtubule-associated proteins 1A/1B light chain 3B-like [K10435]
- NFKBIB (110590277): NF-kappa-B inhibitor beta isoform X2 [K02581]
- STING1 (110591049): stimulator of interferon genes protein [K12654]
- ERBIN (110591072): erbin isoform X1 [K12796]
- 110591098: suppressor of G2 allele of SKP1 [K12795]
- ATG12 (110591274): ubiquitin-like protein ATG12 isoform X1 [K08336]
- VDAC1 (110591289): voltage-dependent anion-selective channel protein 1 isoform X1 [K05862]
- ANTXR2 (110591323): anthrax toxin receptor 2 [K20909]
- CXCL8 (110591342): interleukin-8 [K10030]
- MAPK10 (110591392): mitogen-activated protein kinase 10 isoform X1 [K04440; EC 2.7.11.24]
- 110591461: C-X-C motif chemokine 1/2/3 [K05505]
- 110591463: C-X-C motif chemokine 1/2/3 [K05505]
- 110591473: C-X-C motif chemokine 1/2/3 [K05505]
- 110591514: cytochrome b-245, alpha polypeptide [K08009]
- STAT1 (110592138): signal transducer and activator of transcription 1-alpha/beta isoform X1 [K11220]
- CASP8 (110592166): caspase-8 [K04398; EC 3.4.22.61]
- TANK (110592370): TRAF family member-associated NF-kappa-B activator isoform X1 [K12650]
- YWHAE (110592805): 14-3-3 protein epsilon [K06630]
- 110592974: C-C motif chemokine 2 [K14624]
- CCL5 (110593073): C-C motif chemokine 5 [K12499]
- NOD2 (110593479): nucleotide-binding oligomerization domain-containing protein 2 [K10165]
- IRAK4 (110593539): interleukin-1 receptor-associated kinase 4 [K04733; EC 2.7.11.1]
- PKN1 (110593674): serine/threonine-protein kinase N1 isoform X1 [K06071; EC 2.7.11.13]
- TYK2 (110593684): non-receptor tyrosine-protein kinase TYK2 isoform X3 [K11219; EC 2.7.10.2]
- TICAM1 (110593848): TIR domain-containing adapter molecule 1 isoform X1 [K05842]
- 110593898: nicotinamide phosphoribosyltransferase [K03462; EC 2.4.2.12]
- MAP1LC3B (110594190): microtubule-associated proteins 1A/1B light chain 3B isoform X1 [K10435]
- GABARAPL2 (110594214): gamma-aminobutyric acid receptor-associated protein-like 2 [K08341]
- 110594300: LOW QUALITY PROTEIN: voltage-dependent anion-selective channel protein 1-like [K05862]
- TAB3 (110594320): TGF-beta-activated kinase 1 and MAP3K7-binding protein 3 [K12793]
- 123326492: interferon alpha [K05414]
- 123326498: interferon alpha [K05414]

[Compounds on the reference map, across all species]
ATP; Calcium cation; L-Homocysteine; Potassium cation; Nitric oxide; D-myo-Inositol 1,4,5-trisphosphate

The pathway described above: NOD-like receptor signaling pathway - Neomonachus schauinslandi (Hawaiian monk seal)
KEGG pathway nsu04621
Class: Organismal Systems > Immune system

Specific families of pattern recognition receptors are responsible for detecting various pathogens and generating innate immune responses. The intracellular NOD-like receptor (NLR) family contains more than 20 members in mammals and plays a pivotal role in the recognition of intracellular ligands. NOD1 and NOD2, two prototypic NLRs, sense the cytosolic presence of the bacterial peptidoglycan fragments that escaped from endosomal compartments, driving the activation of NF-{kappa}B and MAPK, cytokine production and apoptosis. On the other hand, a different set of NLRs induces caspase-1 activation through the assembly of multiprotein complexes called inflammasomes. The activated of caspase-1 regulates maturation of the pro-inflammatory cytokines IL-1B, IL-18 and drives pyroptosis.

[Related pathways]
- MAPK signaling pathway; NF-kappa B signaling pathway; Autophagy - animal; Toll-like receptor signaling pathway
